Glycogen biosynthesis in Dissulfurispira thermophila

Class: Glycan biosynthesis. Proteins placed by automatic annotation (unreviewed entries).

Member: glucose-1-phosphate adenylyltransferase (EC 2.7.7.27). Genes: glgC (JZK55_09050, A0A7G1H1E9)
  alpha-D-glucose 1-phosphate + ATP + H(+) = ADP-alpha-D-glucose + diphosphate [RHEA:12120]
Member: starch synthase (EC 2.4.1.21). Genes: glgA (JZK55_22650, A0A7G1H5M2)
  [(1->4)-alpha-D-glucosyl](n) + ADP-alpha-D-glucose = [(1->4)-alpha-D-glucosyl](n+1) + ADP + H(+) [RHEA:18189]
Other members. Genes: glgB (JZK55_15710, A0A7G1H392)
